Organism: Eucalyptus grandis
Source: MapMan bin assignment (PLAZA 5.0)

Fatty CoA reductase (7):
Eucgr.H01221 Eucgr.H01618 Eucgr.H01619 LOC104421292 LOC104434000 LOC104456841 LOC108954358

Wax ester synthase diacylglycerol acyltransferase (2):
Eucgr.D02376, LOC104424500

MapMan bin: Cell wall organisation > cutin and suberin > cuticular lipid formation > acyl-reduction pathway
Identifier: 21.9.1.6
Parent bin: Cell wall organisation > cutin and suberin > cuticular lipid formation
Child terms with annotated genes: Cell wall organisation > cutin and suberin > cuticular lipid formation > acyl-reduction pathway > fatty acyl CoA reductase (7); Cell wall organisation > cutin and suberin > cuticular lipid formation > acyl-reduction pathway > wax ester synthase and diacylglycerol acyltransferase (2)
